Organism: Metarhizium acridum CQMa 102. Proteins placed by automatic annotation (unreviewed entries).

Sub-pathway: L-homoserine from L-aspartate
Step 2 of 3: aspartate-semialdehyde dehydrogenase (EC 1.2.1.11). Genes: MAC_00846 (E9DTK8)
  L-aspartate 4-semialdehyde + phosphate + NADP(+) = 4-phospho-L-aspartate + NADPH + H(+) [RHEA:24284]
Step 3 of 3: homoserine dehydrogenase (EC 1.1.1.3). Genes: MAC_08091 (E9EDZ3)
  L-homoserine + NADP(+) = L-aspartate 4-semialdehyde + NADPH + H(+) [RHEA:15761]

Not placed at a step:
Other members. Genes: MAC_03585 (E9E137)

Pathway: L-methionine biosynthesis via de novo pathway (amino-acid biosynthesis) in Metarhizium acridum CQMa 102.
